One subsystem of EMBL GEMs Pacificimonas flava JLT2015, a genome-scale metabolic model of Pacificimonas flava JLT2015: 3 reactions and 2 genes.
The model file names no subsystems; reactions are grouped by the subsystem or pathway that their identifiers have in BiGG, VMH, KEGG or MetaCyc, so a group may be only a fragment of its pathway.

- Acetyl-CoA + Decanoyl CoA ⇌ 3-Oxododecanoyl-CoA + Coenzyme A in the cytosol. Acetyl CoA C acyltransferase  decanoyl CoA (EC 2.3.1.16), no gene assigned.
- O2 + 2 2-Methylbutanoyl-CoA → 2 H2O + 2 Trans-2-Methylbut-2-enoyl-CoA in the cytosol. Acyl CoA dehydrogenase  2 methylbutnoyl CoA (EC 1.3.99.2), encoded by WP_008603640.1.
- Nicotinamide adenine dinucleotide + Decanoyl CoA ⇌ Trans-Dec-2-enoyl-CoA + H+ + Nicotinamide adenine dinucleotide - reduced in the cytosol. Acyl CoA dehydrogenase  decanoyl CoA (EC 1.1.1, 1.3.99.3), encoded by WP_008603577.1.

Genes: WP_008603640.1, WP_008603577.1

Subsystem: Lipids